A KEGG organism pathway
Organism: Paenibacillus spongiae (Prokaryotes > Bacteria > Bacilli > Paenibacillus)
Genes are placed on KEGG's reference pathway by orthology. The organism may not use every step.

[Genes]
* L1F29_00705: alpha-L-fucosidase [K01206; EC 3.2.1.51]
* L1F29_01700: alpha-L-fucosidase [K01206; EC 3.2.1.51]
* L1F29_05230: alpha-L-fucosidase [K01206; EC 3.2.1.51]
* L1F29_05235: alpha-L-fucosidase [K01206; EC 3.2.1.51]
* L1F29_12770: alpha-L-fucosidase [K01206; EC 3.2.1.51]
* L1F29_27850: alpha-L-fucosidase [K01206; EC 3.2.1.51]
* L1F29_28625: alpha-L-fucosidase [K01206; EC 3.2.1.51]
* L1F29_25710: beta-N-acetylhexosaminidase [K12373; EC 3.2.1.52]
* L1F29_19960: hypothetical protein [K01192; EC 3.2.1.25]
* L1F29_25500: hypothetical protein [K01192; EC 3.2.1.25]
* L1F29_30840: beta-mannosidase [K01192; EC 3.2.1.25]
* L1F29_33490: glycoside hydrolase family 2 protein [K01192; EC 3.2.1.25]
* L1F29_08230: formylglycine-generating enzyme family protein [K13444; EC 1.8.3.7]

This pathway is Lysosome - Paenibacillus spongiae.
KEGG pathway pspn04142
Class: Cellular Processes > Transport and catabolism
